Glycine and Serine Metabolism in Meiothermus cerbereus DSM 11376
Subsystem of EMBL GEMs Meiothermus cerbereus DSM 11376, a genome-scale metabolic model of Meiothermus cerbereus DSM 11376. It holds 11 reactions and 11 genes.
The model file names no subsystems; reactions are grouped by the subsystem or pathway that their identifiers have in BiGG, VMH, KEGG or MetaCyc, so a group may be only a fragment of its pathway.

reaction | equation | compartment | EC | gene rule | PMID
AGTi: Alanine glyoxylate aminotransferase  irreversible | L-Alanine + Glyoxylate ⇌ Glycine + Pyruvate | cytosol | 2.6.1.44 | WP_027876377.1 | -
GHMT2r: Glycine hydroxymethyltransferase, reversible | L-Serine + 5,6,7,8-Tetrahydrofolate ⇌ Glycine + H2O + 5,10-Methylenetetrahydrofolate | cytosol | 2.1.2.1 | WP_027877105.1 | -
GLYAT: Glycine C-acetyltransferase | Acetyl-CoA + Glycine ⇌ L-2-Amino-3-oxobutanoate + CoA | cytosol | 2.3.1.37 | WP_027877504.1 | -
DSERDHr: D-serine dehydrogenase | NADP+ + D-Serine ⇌ 2-Aminomalonate semialdehyde + H+ + NADPH | cytosol | - | WP_027877132.1 | -
LSERDHr: L-serine dehydrogenase | NADP+ + L-Serine ⇌ 2-Aminomalonate semialdehyde + H+ + NADPH | cytosol | 1.1.1.276 | WP_027877132.1 | -
GLYCK2: Glycerate kinase | ATP + (R)-Glycerate → D-Glycerate 2-phosphate + ADP + H+ | cytosol | 2.7.1.31 | WP_027877258.1 | -
PGCD: Phosphoglycerate dehydrogenase | 3-Phospho-D-glycerate + NAD+ → 3-Phosphohydroxypyruvate + H+ + NADH | cytosol | 1.1.1.95 | WP_027876378.1 or WP_027876966.1 | -
PSERT: Phosphoserine transaminase | 3-Phosphohydroxypyruvate + L-Glutamate → 2-Oxoglutarate + O-Phospho-L-serine | cytosol | 2.6.1.52 | - | -
PSP_L: Phosphoserine phosphatase (L-serine) | H2O + O-Phospho-L-serine → Phosphate + L-Serine | cytosol | 3.1.3.3 | WP_027877063.1 | -
SERD_L: L-serine deaminase | L-Serine → Ammonium + Pyruvate | cytosol | 4.3.1.19 | WP_027877933.1 | -
SARCOX: Sarcosine oxidase | H2O + O2 + Sarcosine → Formaldehyde + Glycine + Hydrogen peroxide | cytosol | 1.5.3.1 | WP_027877438.1 or WP_027877929.1 | -

Genes: WP_027876377.1, WP_027877132.1, WP_027877105.1, WP_027877504.1, WP_027877258.1, WP_027876378.1, WP_027876966.1, WP_027877063.1, WP_027877438.1, WP_027877929.1, WP_027877933.1